A KEGG organism pathway
Organism: Thiosulfatimonas sediminis (Prokaryotes > Bacteria > other Gammaproteobacteria > Thiosulfatimonas)
Derived from the reference map by orthology, which does not show that the pathway is active here.

## Reaction sequence 1 (genes listed for only part of it)
(1) Tetrahydrofolate <=> 5,10-Methylenetetrahydrofolate. 5,10-Methylenetetrahydrofolate + Glycine + H2O <=> Tetrahydrofolate + L-Serine (R00945, EC 2.1.2.1). Catalysed by glycine hydroxymethyltransferase: glyA1 (THMIRHAS_10710).
(2) 5,10-Methylenetetrahydrofolate <=> 5,10-Methenyltetrahydrofolate. 5,10-Methylenetetrahydrofolate + NADP+ <=> 5,10-Methenyltetrahydrofolate + NADPH (R01220, EC 1.5.1.5). Catalysed by methylenetetrahydrofolate dehydrogenase (NADP+) / methenyltetrahydrofolate cyclohydrolase: folD (THMIRHAS_09790).
(3) 5,10-Methenyltetrahydrofolate <=> 10-Formyltetrahydrofolate. 5,10-Methenyltetrahydrofolate + H2O <=> 10-Formyltetrahydrofolate + H+ (R01655, EC 3.5.4.9). Catalysed by methylenetetrahydrofolate dehydrogenase (NADP+) / methenyltetrahydrofolate cyclohydrolase: folD.
(4) 10-Formyltetrahydrofolate <=> Tetrahydrofolate. Reaction R00943. No gene is listed for this step.

## Further reactions
* L-Methionine => S-Adenosyl-L-methionine. Orthophosphate + Diphosphate + S-Adenosyl-L-methionine <=> ATP + L-Methionine + H2O (R00177, EC 2.5.1.6). Catalysed by S-adenosylmethionine synthetase: metK (THMIRHAS_21250).
* 5-Methyltetrahydrofolate <=> Tetrahydrofolate. 5-Methyltetrahydrofolate + L-Homocysteine <=> Tetrahydrofolate + L-Methionine (R00946, EC 2.1.1.13). Catalysed by 5-methyltetrahydrofolate--homocysteine methyltransferase: metH (THMIRHAS_02310).
* 5,10-Methylenetetrahydrofolate <=> Dihydrofolate. dUMP + 5,10-Methylenetetrahydrofolate <=> Dihydrofolate + dTMP (R02101, EC 2.1.1.45). Catalysed by thymidylate synthase: thyA (THMIRHAS_19190).
* Dihydrofolate <=> Tetrahydrofolate. Tetrahydrofolate + NAD+ <=> Dihydrofolate + NADH + H+ (R00936, EC 1.5.1.3). Catalysed by dihydrofolate reductase: THMIRHAS_19180; dihydromonapterin reductase / dihydrofolate reductase: folM (THMIRHAS_03460).
* Dihydrofolate <=> Tetrahydrofolate. Tetrahydrofolate + NADP+ <=> Dihydrofolate + NADPH + H+ (R00939, EC 1.5.1.3). Catalysed by dihydrofolate reductase: THMIRHAS_19180; dihydromonapterin reductase / dihydrofolate reductase: folM.
* 5,10-Methylenetetrahydrofolate => 5-Methyltetrahydrofolate. 5-Methyltetrahydrofolate + NAD+ <=> 5,10-Methylenetetrahydrofolate + NADH + H+ (R07168, EC 1.5.1.54). Catalysed by methylenetetrahydrofolate reductase (NADH): metF (THMIRHAS_21260).
* Folinic acid => 5,10-Methenyltetrahydrofolate. ATP + Folinic acid + H+ <=> ADP + Orthophosphate + 5,10-Methenyltetrahydrofolate (R02301, EC 6.3.3.2). Catalysed by 5-formyltetrahydrofolate cyclo-ligase: THMIRHAS_10450.
* 5,10-Methenyltetrahydrofolate => Tetrahydrofolate. 5'-Phosphoribosylglycinamide + 5,10-Methenyltetrahydrofolate + H2O <=> 5'-Phosphoribosyl-N-formylglycinamide + Tetrahydrofolate (R04326, EC 2.1.2.2). Catalysed by phosphoribosylglycinamide formyltransferase 1: purN (THMIRHAS_15940).
* 10-Formyltetrahydrofolate => Tetrahydrofolate. 10-Formyltetrahydrofolate + H2O <=> Formate + Tetrahydrofolate (R00944, EC 3.5.1.10). Catalysed by formyltetrahydrofolate deformylase: purU1 (THMIRHAS_01320).
* 10-Formyltetrahydrofolate <=> Tetrahydrofolate. 10-Formyltetrahydrofolate + 5'-Phosphoribosylglycinamide <=> Tetrahydrofolate + 5'-Phosphoribosyl-N-formylglycinamide (R04325, EC 2.1.2.2). Catalysed by phosphoribosylglycinamide formyltransferase 1: purN.
* 10-Formyltetrahydrofolate <=> Tetrahydrofolate. 10-Formyltetrahydrofolate + 1-(5'-Phosphoribosyl)-5-amino-4-imidazolecarboxamide <=> Tetrahydrofolate + 1-(5'-Phosphoribosyl)-5-formamido-4-imidazolecarboxamide (R04560, EC 2.1.2.3). Catalysed by phosphoribosylaminoimidazolecarboxamide formyltransferase / IMP cyclohydrolase: purH (THMIRHAS_20470).
* Folate => Tetrahydrofolate. Tetrahydrofolate + 2 NAD+ <=> Folate + 2 NADH + 2 H+ (R00937, EC 1.5.1.3). Catalysed by dihydrofolate reductase: THMIRHAS_19180.
* Folate => Tetrahydrofolate. Tetrahydrofolate + 2 NADP+ <=> Folate + 2 NADPH + 2 H+ (R00940, EC 1.5.1.3). Catalysed by dihydrofolate reductase: THMIRHAS_19180.
* Folate <=> Dihydrofolate. Dihydrofolate + NAD+ <=> Folate + NADH + H+ (R02235, EC 1.5.1.3). Catalysed by dihydrofolate reductase: THMIRHAS_19180.
* Folate <=> Dihydrofolate. Dihydrofolate + NADP+ <=> Folate + NADPH + H+ (R02236, EC 1.5.1.3). Catalysed by dihydrofolate reductase: THMIRHAS_19180.

## Other genes on the map
* THMIRHAS_08600: dihydrolipoyl dehydrogenase [K00382; EC 1.8.1.4]
* lpdA (THMIRHAS_11470): dihydrolipoyl dehydrogenase [K00382; EC 1.8.1.4]
* gcvH (THMIRHAS_21560): glycine cleavage system H protein [K02437]

This pathway is One carbon pool by folate - Thiosulfatimonas sediminis.
KEGG pathway tse00670
Class: Metabolism > Metabolism of cofactors and vitamins
